Reactions with no subsystem in Aliivibrio sp. (part 1 of 3)
Subsystem of Aliivibrio_sp__A21_bc65__testmultiplegenomes_RAST_fbamodel_SEED_model (TheMEMOLab/SalmonMicrobialGenomeAtlas_SMGA), a genome-scale metabolic model of Aliivibrio sp.. It holds 312 reactions and 250 genes.

- FADH2 + Ubiquinone-8 -> FAD + H+ + Ubiquinol-8 in the cytosol_0. succinate dehyrdogenase, encoded by Aliivibrio_sp._A21_bc65__testmultiplegenomes.RAST.CDS.1335 or Aliivibrio_sp._A21_bc65__testmultiplegenomes.RAST.CDS.1334.
- NADH + H+ + d-biotin d-sulfoxide -> H2O + NAD + BIOT in the cytosol_0. Biotin sulfoxide reductase, encoded by Aliivibrio_sp._A21_bc65__testmultiplegenomes.RAST.CDS.3962 or Aliivibrio_sp._A21_bc65__testmultiplegenomes.RAST.CDS.3962 or Aliivibrio_sp._A21_bc65__testmultiplegenomes.RAST.CDS.3962.
- 0.00280616 S-Adenosyl-L-methionine + 0.0250106 Bactoprenyl diphosphate + 0.00280616 K+ + 0.00280616 Spermidine + 0.0761465 L-Cysteine + 0.200831 L-Aspartate + 0.00280616 Heme + 0.0841036 CTP + 0.00280616 Cl- + 0.0195474 dATP + 0.0908319 UTP + 0.0311453 phosphatidylethanolamine dioctadecanoyl + 0.00280616 Pyridoxal phosphate + 0.211073 L-Threonine + 0.246697 L-Arginine + 0.0250106 Peptidoglycan polymer (n subunits) + 40.1102 ATP + 0.00280616 Mn2+ + 0.200831 L-Asparagine + 0.00280616 2-Demethylmenaquinone 8 + 0.00280616 Zn2+ + 0.0792636 L-Histidine + 0.219088 L-Glutamine + 0.0311453 Stearoylcardiolipin (B. subtilis) + 0.127801 L-Methionine + 0.154519 L-Phenylalanine + 0.00280616 fe3 + 0.00280616 Menaquinone 8 + 0.00280616 NADP + 0.00280616 TPP + 0.0472019 L-Tryptophan + 0.00280616 CoA + 0.0250106 core oligosaccharide lipid A + 0.179456 L-Serine + 0.00280616 Ca2+ + 0.352233 L-Valine + 0.135407 GTP + 0.184355 L-Proline + 0.00280616 FMN + 0.00280616 UDP-N-acetylglucosamine + 0.427934 L-Alanine + 0.00280616 Co2+ + 0.0311453 Phosphatidylglycerol dioctadecanoyl + 0.00280616 10-Formyltetrahydrofolate + 0.00280616 Cu2+ + 0.00280616 5-Methyltetrahydrofolate + RNA transcription + 0.00280616 BIOT + 0.00280616 GSH + 0.00280616 FAD + 0.375389 L-Leucine + 0.241799 L-Isoleucine + 0.00280616 Fe2+ + 0.00280616 Siroheme + 0.219088 L-Glutamate + 0.120677 L-Tyrosine + DNA replication + 0.50987 Glycine + 0.00280616 NAD + 0.00280616 Riboflavin + 0.00280616 Putrescine + 0.0195474 TTP + 0.0124975 dGTP + 0.00280616 Sulfate + 0.00280616 Mg + 0.00280616 Calomide + 0.00280616 Ubiquinone-8 + 0.285438 L-Lysine + 0.00280616 Tetrahydrofolate + 0.0124975 dCTP + 0.00280616 ACP + Protein biosynthesis + 35.5403 H2O -> 0.00280616 Dimethylbenzimidazole + 40 H+ + 0.00280616 Cobinamide + 0.484608 PPi + 0.00280616 apo-ACP + 0.0250106 Peptidoglycan polymer (n-1 subunits) + 39.9972 Phosphate + 40 ADP + Biomass in the cytosol_0. GramNegativeBiomass auto biomass, no gene assigned.
- Undecaprenyl-diphospho-N-acetylmuramoyl--N-acetylglucosamine-L-ala-D-glu-meso-2-6-diaminopimeloyl-D-ala-D-ala + Peptidoglycan polymer (n-1 subunits) <-> Bactoprenyl diphosphate + Peptidoglycan polymer (n subunits) in the cytosol_0. Peptidoglycan subunit synthesis, encoded by Aliivibrio_sp._A21_bc65__testmultiplegenomes.RAST.CDS.2510 or Aliivibrio_sp._A21_bc65__testmultiplegenomes.RAST.CDS.2645.
- (O16 antigen)x2 undecaprenyl diphosphate + O16 antigen undecaprenyl diphosphate <-> Bactoprenyl diphosphate + (O16 antigen)x3 undecaprenyl diphosphate in the cytosol_0. O16 antigen polymerase (periplasm), encoded by Aliivibrio_sp._A21_bc65__testmultiplegenomes.RAST.CDS.2083.
- NAD + 3-Hydroxyisobutyrate <-> NADH + H+ + 3-Oxo-2-methylpropanoate in the cytosol_0. 3-Hydroxy-2-methylpropanoate:NAD+ oxidoreductase (EC 1.1.1.31), encoded by Aliivibrio_sp._A21_bc65__testmultiplegenomes.RAST.CDS.2225 or Aliivibrio_sp._A21_bc65__testmultiplegenomes.RAST.CDS.175.
- NAD + Dihydrolipoamide <-> NADH + H+ + Lipoamide in the cytosol_0. Dihydrolipoamide:NAD+ oxidoreductase (EC 1.8.1.4), encoded by Aliivibrio_sp._A21_bc65__testmultiplegenomes.RAST.CDS.2507 or Aliivibrio_sp._A21_bc65__testmultiplegenomes.RAST.CDS.2629.
- NADP + Protein dithiol <-> NADPH + H+ + Protein disulfide in the cytosol_0. protein dithiol NADP plus oxidoreductase (EC 1.8.1.8), encoded by Aliivibrio_sp._A21_bc65__testmultiplegenomes.RAST.CDS.2451.
- NADP + H+ + Reducedferredoxin -> NADPH + Oxidizedferredoxin in the cytosol_0. Ferredoxin:NADP+ oxidoreductase (EC 1.18.1.2), encoded by Aliivibrio_sp._A21_bc65__testmultiplegenomes.RAST.CDS.211.
- 2 H+ + 2 Reducedferredoxin <-> 2 Oxidizedferredoxin + H2 in the cytosol_0. hydrogen ferredoxin oxidoreductase (EC 1.12.7.2, 1.12.99.-), encoded by (Aliivibrio_sp._A21_bc65__testmultiplegenomes.RAST.CDS.2290 or Aliivibrio_sp._A21_bc65__testmultiplegenomes.RAST.CDS.2291) or Aliivibrio_sp._A21_bc65__testmultiplegenomes.RAST.CDS.1854 or Aliivibrio_sp._A21_bc65__testmultiplegenomes.RAST.CDS.1683 or Aliivibrio_sp._A21_bc65__testmultiplegenomes.RAST.CDS.1684.
- ATP + CoA + fa6 -> PPi + AMP + fa6coa in the cytosol_0. FACOAL160(ISO) (EC 6.2.1.3), encoded by Aliivibrio_sp._A21_bc65__testmultiplegenomes.RAST.CDS.293 or Aliivibrio_sp._A21_bc65__testmultiplegenomes.RAST.CDS.1638 or Aliivibrio_sp._A21_bc65__testmultiplegenomes.RAST.CDS.2545 or Aliivibrio_sp._A21_bc65__testmultiplegenomes.RAST.CDS.2552.
- Glycerol-3-phosphate + fa6coa -> CoA + 1-isohexadecanoyl-sn-glycerol 3-phosphate in the cytosol_0. isohexadecanoyl-glycerol-3-phosphate O-acyltransferase (EC 2.3.1.15), encoded by Aliivibrio_sp._A21_bc65__testmultiplegenomes.RAST.CDS.2374.
- CoA + Myristoyl-ACP <-> Myristoyl-CoA + ACP in the cytosol_0. Acyl carrier protein acetyltransferase, encoded by Aliivibrio_sp._A21_bc65__testmultiplegenomes.RAST.CDS.249.
- H2O + Myristoyl-CoA -> CoA + H+ + Myristic acid in the cytosol_0. myristoyl CoA hydrolase (EC 3.1.2.2), encoded by Aliivibrio_sp._A21_bc65__testmultiplegenomes.RAST.CDS.476.
- H2O + 2-Acyl-sn-glycero-3-phosphoethanolamine tetradecanoyl <-> H+ + Glycerophosphoethanolamine + Myristic acid in the cytosol_0. Lysophospholipase L2 (2-acylglycerophosphoethanolamine, n-C14:0) (EC 3.1.1.5), encoded by Aliivibrio_sp._A21_bc65__testmultiplegenomes.RAST.CDS.3798 or (Aliivibrio_sp._A21_bc65__testmultiplegenomes.RAST.CDS.2336 or Aliivibrio_sp._A21_bc65__testmultiplegenomes.RAST.CDS.1077).
- H2O + 1-Acyl-sn-glycero-3-phosphoethanolamine hexadec-9-enoyl <-> H+ + Glycerophosphoethanolamine + hexadecenoate in the cytosol_0. Lysophospholipase L1 (2-acylglycerophosphoethanolamine, n-C16:1) (periplasm) (EC 3.1.1.5), encoded by Aliivibrio_sp._A21_bc65__testmultiplegenomes.RAST.CDS.3798 or (Aliivibrio_sp._A21_bc65__testmultiplegenomes.RAST.CDS.1077 or Aliivibrio_sp._A21_bc65__testmultiplegenomes.RAST.CDS.2336).
- H2O + 2-Acyl-sn-glycero-3-phosphoethanolamine dodecanoyl <-> H+ + Glycerophosphoethanolamine + ddca in the cytosol_0. Lysophospholipase L2 (2-acylglycerophosphoethanolamine, n-C12:0) (EC 3.1.1.5), encoded by Aliivibrio_sp._A21_bc65__testmultiplegenomes.RAST.CDS.3798 or (Aliivibrio_sp._A21_bc65__testmultiplegenomes.RAST.CDS.1077 or Aliivibrio_sp._A21_bc65__testmultiplegenomes.RAST.CDS.2336).
- H2O + 2-Acyl-sn-glycero-3-phosphoethanolamine (n-C16:0) <-> H+ + Palmitate + Glycerophosphoethanolamine in the cytosol_0. Lysophospholipase L2 (2-acylglycerophosphoethanolamine, n-C16:0) (EC 3.1.1.5), encoded by Aliivibrio_sp._A21_bc65__testmultiplegenomes.RAST.CDS.3798 or (Aliivibrio_sp._A21_bc65__testmultiplegenomes.RAST.CDS.2336 or Aliivibrio_sp._A21_bc65__testmultiplegenomes.RAST.CDS.1077).
- H2O + 1-hexadecanoyl-sn-glycerol 3-phosphate <-> 2 H+ + Glycerol-3-phosphate + Palmitate in the cytosol_0. Lysophospholipase L1 (2-acylglycerophosphotidate, n-C16:0) (periplasm) (EC 3.1.1.5), encoded by Aliivibrio_sp._A21_bc65__testmultiplegenomes.RAST.CDS.3798 or (Aliivibrio_sp._A21_bc65__testmultiplegenomes.RAST.CDS.2336 or Aliivibrio_sp._A21_bc65__testmultiplegenomes.RAST.CDS.1077).
- Glycerol-3-phosphate + Menaquinone 8 -> Glycerone-phosphate + Menaquinol 8 in the cytosol_0. glycerol-3-phosphate dehydrogenase (menaquinone-8) (EC 1.1.99.5), encoded by Aliivibrio_sp._A21_bc65__testmultiplegenomes.RAST.CDS.4045 or (Aliivibrio_sp._A21_bc65__testmultiplegenomes.RAST.CDS.4050 and Aliivibrio_sp._A21_bc65__testmultiplegenomes.RAST.CDS.4049).
- H2O + Glycerone-phosphate -> Phosphate + Glycerone in the cytosol_0. Glycerone phosphate phosphohydrolase (alkaline optimum) (EC 3.1.3.1, 3.1.3.2), encoded by Aliivibrio_sp._A21_bc65__testmultiplegenomes.RAST.CDS.648 or Aliivibrio_sp._A21_bc65__testmultiplegenomes.RAST.CDS.1054.
- Fumarate + Menaquinol 8 <-> Succinate + Menaquinone 8 in the cytosol_0. fumarate reductase (EC 1.3.99.1), encoded by Aliivibrio_sp._A21_bc65__testmultiplegenomes.RAST.CDS.2471 and Aliivibrio_sp._A21_bc65__testmultiplegenomes.RAST.CDS.1335 and Aliivibrio_sp._A21_bc65__testmultiplegenomes.RAST.CDS.1334 and Aliivibrio_sp._A21_bc65__testmultiplegenomes.RAST.CDS.2470.
- Fumarate + 2-Demethylmenaquinol 8 <-> Succinate + 2-Demethylmenaquinone 8 in the cytosol_0. fumarate reductase (EC 1.3.99.1), encoded by Aliivibrio_sp._A21_bc65__testmultiplegenomes.RAST.CDS.1335 and Aliivibrio_sp._A21_bc65__testmultiplegenomes.RAST.CDS.1334 and Aliivibrio_sp._A21_bc65__testmultiplegenomes.RAST.CDS.2470 and Aliivibrio_sp._A21_bc65__testmultiplegenomes.RAST.CDS.2471.
- 3 Fumarate + ProtoporphyrinogenIX <-> 3 Succinate + Protoporphyrin in the cytosol_0. protoporphyrinogen oxidase (anaerobic) (EC 1.3.3.4), encoded by Aliivibrio_sp._A21_bc65__testmultiplegenomes.RAST.CDS.2222.
- Succinate + H+ + Cystathionine <-> L-Cysteine + O-Succinyl-L-homoserine in the cytosol_0. O-Succinyl-L-homoserine succinate-lyase (adding cysteine) (EC 2.5.1.48), encoded by Aliivibrio_sp._A21_bc65__testmultiplegenomes.RAST.CDS.2542.
- H2O + Gly-Cys <-> Glycine + L-Cysteine in the cytosol_0. Gly-Cys aminopeptidase (EC 3.4.11.2), encoded by Aliivibrio_sp._A21_bc65__testmultiplegenomes.RAST.CDS.2840 or Aliivibrio_sp._A21_bc65__testmultiplegenomes.RAST.CDS.800 or Aliivibrio_sp._A21_bc65__testmultiplegenomes.RAST.CDS.1779 or Aliivibrio_sp._A21_bc65__testmultiplegenomes.RAST.CDS.1545.
- H2O + gly-asp-L <-> Glycine + L-Aspartate in the cytosol_0. aminopeptidase (EC 3.4.13.18), encoded by Aliivibrio_sp._A21_bc65__testmultiplegenomes.RAST.CDS.2840 or Aliivibrio_sp._A21_bc65__testmultiplegenomes.RAST.CDS.800 or Aliivibrio_sp._A21_bc65__testmultiplegenomes.RAST.CDS.1779 or Aliivibrio_sp._A21_bc65__testmultiplegenomes.RAST.CDS.1545.
- H2O + Gly-Phe <-> Glycine + L-Phenylalanine in the cytosol_0. Gly-Phe aminopeptidase (EC 3.4.11.2), encoded by Aliivibrio_sp._A21_bc65__testmultiplegenomes.RAST.CDS.2840 or Aliivibrio_sp._A21_bc65__testmultiplegenomes.RAST.CDS.800 or Aliivibrio_sp._A21_bc65__testmultiplegenomes.RAST.CDS.1779 or Aliivibrio_sp._A21_bc65__testmultiplegenomes.RAST.CDS.1545.
- H2O + L-alanylglycine <-> Glycine + L-Alanine in the cytosol_0. aminopeptidase (EC 3.4.13.18), encoded by Aliivibrio_sp._A21_bc65__testmultiplegenomes.RAST.CDS.2840 or Aliivibrio_sp._A21_bc65__testmultiplegenomes.RAST.CDS.800 or Aliivibrio_sp._A21_bc65__testmultiplegenomes.RAST.CDS.1779 or Aliivibrio_sp._A21_bc65__testmultiplegenomes.RAST.CDS.1545.
- H2O + Gly-Tyr <-> Glycine + L-Tyrosine in the cytosol_0. Gly-Try aminopeptidase (EC 3.4.11.2), encoded by Aliivibrio_sp._A21_bc65__testmultiplegenomes.RAST.CDS.2840 or Aliivibrio_sp._A21_bc65__testmultiplegenomes.RAST.CDS.800 or Aliivibrio_sp._A21_bc65__testmultiplegenomes.RAST.CDS.1779 or Aliivibrio_sp._A21_bc65__testmultiplegenomes.RAST.CDS.1545.
- H2O + Gly-Gln <-> Glycine + L-Glutamine in the cytosol_0. aminopeptidase (EC 3.4.13.18), encoded by Aliivibrio_sp._A21_bc65__testmultiplegenomes.RAST.CDS.2840 or Aliivibrio_sp._A21_bc65__testmultiplegenomes.RAST.CDS.800 or Aliivibrio_sp._A21_bc65__testmultiplegenomes.RAST.CDS.1779 or Aliivibrio_sp._A21_bc65__testmultiplegenomes.RAST.CDS.1545.
- H2O + gly-glu-L <-> L-Glutamate + Glycine in the cytosol_0. methionyl aminopeptidase, encoded by Aliivibrio_sp._A21_bc65__testmultiplegenomes.RAST.CDS.2840 or Aliivibrio_sp._A21_bc65__testmultiplegenomes.RAST.CDS.800 or Aliivibrio_sp._A21_bc65__testmultiplegenomes.RAST.CDS.1779 or Aliivibrio_sp._A21_bc65__testmultiplegenomes.RAST.CDS.1545.
- ATP + L-Glutamate + 10-Formyltetrahydrofolate -> ADP + Phosphate + H+ + 10-Formyl-THF-L-glutamate in the cytosol_0. 10-Formyltetrahydrofolate:L-glutamate ligase (ADP-forming) (EC 6.3.2.12, 6.3.2.17), encoded by Aliivibrio_sp._A21_bc65__testmultiplegenomes.RAST.CDS.308 and Aliivibrio_sp._A21_bc65__testmultiplegenomes.RAST.CDS.308.
- H2O + ala-L-glu-L <-> L-Glutamate + L-Alanine in the cytosol_0. methionyl aminopeptidase, encoded by Aliivibrio_sp._A21_bc65__testmultiplegenomes.RAST.CDS.2840 or Aliivibrio_sp._A21_bc65__testmultiplegenomes.RAST.CDS.800 or Aliivibrio_sp._A21_bc65__testmultiplegenomes.RAST.CDS.1779 or Aliivibrio_sp._A21_bc65__testmultiplegenomes.RAST.CDS.1545.
- L-Glutamate + H+ + L-3-Cyanoalanine -> H2O + CO2 + gamma-Glutamyl-3-aminopropiononitrile in the cytosol_0. gamma glutamyltranspeptidase family protein (EC 2.3.2.2), encoded by Aliivibrio_sp._A21_bc65__testmultiplegenomes.RAST.CDS.3700.
- H2O + ala-L-Thr-L <-> L-Alanine + L-Threonine in the cytosol_0. methionyl aminopeptidase, encoded by Aliivibrio_sp._A21_bc65__testmultiplegenomes.RAST.CDS.2840 or Aliivibrio_sp._A21_bc65__testmultiplegenomes.RAST.CDS.800 or Aliivibrio_sp._A21_bc65__testmultiplegenomes.RAST.CDS.1779 or Aliivibrio_sp._A21_bc65__testmultiplegenomes.RAST.CDS.1545.
- H2O + Ala-Gln <-> L-Alanine + L-Glutamine in the cytosol_0. aminopeptidase (EC 3.4.13.18), encoded by Aliivibrio_sp._A21_bc65__testmultiplegenomes.RAST.CDS.2840 or Aliivibrio_sp._A21_bc65__testmultiplegenomes.RAST.CDS.800 or Aliivibrio_sp._A21_bc65__testmultiplegenomes.RAST.CDS.1779 or Aliivibrio_sp._A21_bc65__testmultiplegenomes.RAST.CDS.1545.
- H2O + ala-L-asp-L <-> L-Alanine + L-Aspartate in the cytosol_0. aminopeptidase (EC 3.4.13.18), encoded by Aliivibrio_sp._A21_bc65__testmultiplegenomes.RAST.CDS.2840 or Aliivibrio_sp._A21_bc65__testmultiplegenomes.RAST.CDS.800 or Aliivibrio_sp._A21_bc65__testmultiplegenomes.RAST.CDS.1779 or Aliivibrio_sp._A21_bc65__testmultiplegenomes.RAST.CDS.1545.
- H2O + Ala-His <-> L-Alanine + L-Histidine in the cytosol_0. aminopeptidase (EC 3.4.13.18), encoded by Aliivibrio_sp._A21_bc65__testmultiplegenomes.RAST.CDS.2840 or Aliivibrio_sp._A21_bc65__testmultiplegenomes.RAST.CDS.800 or Aliivibrio_sp._A21_bc65__testmultiplegenomes.RAST.CDS.1779 or Aliivibrio_sp._A21_bc65__testmultiplegenomes.RAST.CDS.1545.
- H2O + H+ + met-L-ala-L <-> L-Alanine + L-Methionine in the cytosol_0. methionyl aminopeptidase, encoded by Aliivibrio_sp._A21_bc65__testmultiplegenomes.RAST.CDS.2840 or Aliivibrio_sp._A21_bc65__testmultiplegenomes.RAST.CDS.800 or Aliivibrio_sp._A21_bc65__testmultiplegenomes.RAST.CDS.1779 or Aliivibrio_sp._A21_bc65__testmultiplegenomes.RAST.CDS.1545.
- trdrd + L-Methionine Sulfoxide <-> H2O + L-Methionine + trdox in the cytosol_0. L-methionine-S-oxide reductase (EC 1.8.4.5), encoded by Aliivibrio_sp._A21_bc65__testmultiplegenomes.RAST.CDS.3962.
- H2O + L-Methionine + trdox <-> trdrd + L-Methionine (R)-S-oxide in the cytosol_0. L methionine thioredoxin disulfide S oxidoreductase L methionine R S oxide forming (EC 1.8.4.14), encoded by Aliivibrio_sp._A21_bc65__testmultiplegenomes.RAST.CDS.804.
- H2S2O3 + O-Acetyl-L-serine + trdrd -> Acetate + H+ + Sulfite + L-Cysteine + trdox in the cytosol_0. O3 acetyl L serine thiosulfate 2 amino 2 carboxyethyltransferase reducing L cysteine forming (EC 2.5.1.47, 2.5.1.49), encoded by Aliivibrio_sp._A21_bc65__testmultiplegenomes.RAST.CDS.37.
- 3-phosphoadenylylsulfate + glutaredoxin (reduced) <-> Adenosine 3-5-bisphosphate + H+ + Sulfite + glutaredoxin (oxidized) in the cytosol_0. phosphoadenylyl-sulfate reductase (glutaredoxin) (EC 1.8.4.8), encoded by Aliivibrio_sp._A21_bc65__testmultiplegenomes.RAST.CDS.468 or Aliivibrio_sp._A21_bc65__testmultiplegenomes.RAST.CDS.1257.
- H2O + Adenosine 3-5-bisphosphate -> Phosphate + AMP in the cytosol_0. Adenosine 3 5 bisphosphate 3 phosphohydrolase (EC 3.1.3.7), encoded by Aliivibrio_sp._A21_bc65__testmultiplegenomes.RAST.CDS.2355.
- ADP + glutaredoxin (reduced) <-> H2O + dADP + glutaredoxin (oxidized) in the cytosol_0. ribonucleoside-diphosphate reductase (ADP) (glutaredoxin), encoded by Aliivibrio_sp._A21_bc65__testmultiplegenomes.RAST.CDS.468 or Aliivibrio_sp._A21_bc65__testmultiplegenomes.RAST.CDS.1257.
- H+ + dATP + GMP <-> GDP + dADP in the cytosol_0. guanylate kinase (GMP:dATP), encoded by Aliivibrio_sp._A21_bc65__testmultiplegenomes.RAST.CDS.2142.
- CDP + glutaredoxin (reduced) <-> H2O + dCDP + glutaredoxin (oxidized) in the cytosol_0. ribonucleoside-diphosphate reductase (CDP) (glutaredoxin), encoded by Aliivibrio_sp._A21_bc65__testmultiplegenomes.RAST.CDS.1257 or Aliivibrio_sp._A21_bc65__testmultiplegenomes.RAST.CDS.468.
- UDP + glutaredoxin (reduced) <-> H2O + dUDP + glutaredoxin (oxidized) in the cytosol_0. ribonucleoside-diphosphate reductase (UDP) (glutaredoxin), encoded by Aliivibrio_sp._A21_bc65__testmultiplegenomes.RAST.CDS.468 or Aliivibrio_sp._A21_bc65__testmultiplegenomes.RAST.CDS.1257.
- H2O + trdox + Peptide-L-methionine <-> trdrd + Peptide-L-methionine (R)-S-oxide in the cytosol_0. peptide-methionine:thioredoxin-disulfide S-oxidoreductase (EC 1.8.4.12), encoded by Aliivibrio_sp._A21_bc65__testmultiplegenomes.RAST.CDS.3795 or Aliivibrio_sp._A21_bc65__testmultiplegenomes.RAST.CDS.1233.
- APS + trdrd -> AMP + H+ + Sulfite + trdox in the cytosol_0. AMP sulfite thioredoxin disulfide oxidoreductaseadenosine 5 phosphosulfate forming (EC 1.8.4.10), encoded by Aliivibrio_sp._A21_bc65__testmultiplegenomes.RAST.CDS.1888.
- H2O2 + trdrd -> 2 H2O + trdox in the cytosol_0. hydrogen peroxide reductase (thioredoxin) (EC 1.11.1.-), encoded by Aliivibrio_sp._A21_bc65__testmultiplegenomes.RAST.CDS.11.
- H2O + Gly-Met <-> Glycine + L-Methionine in the cytosol_0. aminopeptidase (EC 3.4.13.18), encoded by Aliivibrio_sp._A21_bc65__testmultiplegenomes.RAST.CDS.2840 or Aliivibrio_sp._A21_bc65__testmultiplegenomes.RAST.CDS.800 or Aliivibrio_sp._A21_bc65__testmultiplegenomes.RAST.CDS.1779 or Aliivibrio_sp._A21_bc65__testmultiplegenomes.RAST.CDS.1545.
- H2O + Gly-Leu <-> Glycine + L-Leucine in the cytosol_0. Gly-Leu aminopeptidase (EC 3.4.11.2), encoded by Aliivibrio_sp._A21_bc65__testmultiplegenomes.RAST.CDS.2840 or Aliivibrio_sp._A21_bc65__testmultiplegenomes.RAST.CDS.800 or Aliivibrio_sp._A21_bc65__testmultiplegenomes.RAST.CDS.1779 or Aliivibrio_sp._A21_bc65__testmultiplegenomes.RAST.CDS.1545.
- H2O + gly-asn-L <-> Glycine + L-Asparagine in the cytosol_0. methionyl aminopeptidase, encoded by Aliivibrio_sp._A21_bc65__testmultiplegenomes.RAST.CDS.2840 or Aliivibrio_sp._A21_bc65__testmultiplegenomes.RAST.CDS.800 or Aliivibrio_sp._A21_bc65__testmultiplegenomes.RAST.CDS.1779 or Aliivibrio_sp._A21_bc65__testmultiplegenomes.RAST.CDS.1545.
- NADH + H+ + 2-Demethylmenaquinone 8 -> NAD + 2-Demethylmenaquinol 8 in the cytosol_0. quinone reductase (EC 1.6.5.2, 1.6.5.3), encoded by Aliivibrio_sp._A21_bc65__testmultiplegenomes.RAST.CDS.995 or Aliivibrio_sp._A21_bc65__testmultiplegenomes.RAST.CDS.2445.
- H+ + (CH3)3NO + 2-Demethylmenaquinol 8 <-> H2O + (CH3)3N + 2-Demethylmenaquinone 8 in the cytosol_0. Trimethylamine N-oxide reductase (demethylmenaquinol 8), encoded by Aliivibrio_sp._A21_bc65__testmultiplegenomes.RAST.CDS.3890 or Aliivibrio_sp._A21_bc65__testmultiplegenomes.RAST.CDS.3892 or Aliivibrio_sp._A21_bc65__testmultiplegenomes.RAST.CDS.3891.
- H+ + (CH3)3NO + Menaquinol 8 <-> H2O + (CH3)3N + Menaquinone 8 in the cytosol_0. Trimethylamine N-oxide reductase (menaquinol 8), encoded by Aliivibrio_sp._A21_bc65__testmultiplegenomes.RAST.CDS.3591 or Aliivibrio_sp._A21_bc65__testmultiplegenomes.RAST.CDS.4147 or Aliivibrio_sp._A21_bc65__testmultiplegenomes.RAST.CDS.4146 or Aliivibrio_sp._A21_bc65__testmultiplegenomes.RAST.CDS.3592.
- NADH + H+ + Menaquinone 8 -> NAD + Menaquinol 8 in the cytosol_0. NADH dehydrogenase (menaquinone-8 & 0 protons) (EC 1.6.5.3), encoded by Aliivibrio_sp._A21_bc65__testmultiplegenomes.RAST.CDS.995 or Aliivibrio_sp._A21_bc65__testmultiplegenomes.RAST.CDS.2445.
- DMSO + Menaquinol 8 <-> H2O + Methyl sulfide + Menaquinone 8 in the cytosol_0. Dimethyl sulfoxide reductase (Menaquinol 8), encoded by Aliivibrio_sp._A21_bc65__testmultiplegenomes.RAST.CDS.3890 or Aliivibrio_sp._A21_bc65__testmultiplegenomes.RAST.CDS.3892 or Aliivibrio_sp._A21_bc65__testmultiplegenomes.RAST.CDS.3891.
- DMSO + 2-Demethylmenaquinol 8 <-> H2O + Methyl sulfide + 2-Demethylmenaquinone 8 in the cytosol_0. Dimethyl sulfoxide reductase (Demethylmenaquinol 8), encoded by Aliivibrio_sp._A21_bc65__testmultiplegenomes.RAST.CDS.3890 or Aliivibrio_sp._A21_bc65__testmultiplegenomes.RAST.CDS.3892 or Aliivibrio_sp._A21_bc65__testmultiplegenomes.RAST.CDS.3891.
- S-Dihydroorotate + Menaquinone 8 -> Orotate + Menaquinol 8 in the cytosol_0. dihydroorotic acid (menaquinone-8) (EC 1.3.3.1), encoded by Aliivibrio_sp._A21_bc65__testmultiplegenomes.RAST.CDS.797.
- Glycerol-3-phosphate + CDP-1,2-diisopentadecanoylglycerol <-> CMP + Diisopentadecanoylphosphatidylglycerophosphate in the cytosol_0. isopentadecanoyl-CDPdiacylglycerol:sn-glycerol-3-phosphate 3-phosphatidyltransferase (EC 2.7.8.5), encoded by Aliivibrio_sp._A21_bc65__testmultiplegenomes.RAST.CDS.422.
- H2O + Diisopentadecanoylphosphatidylglycerophosphate -> Phosphate + H+ + Diisopentadecanoylphosphatidylglycerol in the cytosol_0. isopentadecanoyl-Phosphatidylglycerophosphate phosphohydrolase (EC 3.1.3.27), encoded by Aliivibrio_sp._A21_bc65__testmultiplegenomes.RAST.CDS.1449 or Aliivibrio_sp._A21_bc65__testmultiplegenomes.RAST.CDS.511.
- Glycerol-3-phosphate + fa4coa -> CoA + 1-anteisopentadecanoyl-sn-glycerol 3-phosphate in the cytosol_0. anteisopentadecanoyl-glycerol-3-phosphate O-acyltransferase (EC 2.3.1.15), encoded by Aliivibrio_sp._A21_bc65__testmultiplegenomes.RAST.CDS.2374.
- Glycerol-3-phosphate + fa11coa -> CoA + 1-isoheptadecanoyl-sn-glycerol 3-phosphate in the cytosol_0. isoheptadecanoyl-glycerol-3-phosphate O-acyltransferase (EC 2.3.1.15), encoded by Aliivibrio_sp._A21_bc65__testmultiplegenomes.RAST.CDS.2374.
- H2O + 2-dodecanoyl-sn-glycerol 3-phosphate <-> 2 H+ + Glycerol-3-phosphate + ddca in the cytosol_0. Lysophospholipase L2 (2-acylglycerophosphotidate, n-C12:0) (EC 3.1.1.5), encoded by Aliivibrio_sp._A21_bc65__testmultiplegenomes.RAST.CDS.3798 or (Aliivibrio_sp._A21_bc65__testmultiplegenomes.RAST.CDS.2336 or Aliivibrio_sp._A21_bc65__testmultiplegenomes.RAST.CDS.1077).
- H2O + 1-dodecanoyl-sn-glycerol 3-phosphate <-> H+ + Glycerol-3-phosphate + ddca in the cytosol_0. Lysophospholipase L1 (2-acylglycerophosphotidate, n-C12:0) (periplasm) (EC 3.1.1.5), encoded by Aliivibrio_sp._A21_bc65__testmultiplegenomes.RAST.CDS.3798 or (Aliivibrio_sp._A21_bc65__testmultiplegenomes.RAST.CDS.1077 or Aliivibrio_sp._A21_bc65__testmultiplegenomes.RAST.CDS.2336).
- H2O + 2-octadec-11-enoyl-sn-glycerol 3-phosphate <-> 2 H+ + Glycerol-3-phosphate + octadecenoate in the cytosol_0. Lysophospholipase L2 (2-acylglycerophosphotidate, n-C18:1) (EC 3.1.1.5), encoded by Aliivibrio_sp._A21_bc65__testmultiplegenomes.RAST.CDS.3798 or (Aliivibrio_sp._A21_bc65__testmultiplegenomes.RAST.CDS.1077 or Aliivibrio_sp._A21_bc65__testmultiplegenomes.RAST.CDS.2336).
- H2O + 1-octadec-11-enoyl-sn-glycerol 3-phosphate <-> 2 H+ + Glycerol-3-phosphate + octadecenoate in the cytosol_0. Lysophospholipase L1 (2-acylglycerophosphotidate, n-C18:1) (periplasm) (EC 3.1.1.5), encoded by Aliivibrio_sp._A21_bc65__testmultiplegenomes.RAST.CDS.3798 or (Aliivibrio_sp._A21_bc65__testmultiplegenomes.RAST.CDS.1077 or Aliivibrio_sp._A21_bc65__testmultiplegenomes.RAST.CDS.2336).
- Glycerol-3-phosphate + CDP-1,2-dianteisopentadecanoylglycerol <-> CMP + Dianteisopentadecanoylphosphatidylglycerophosphate in the cytosol_0. anteisopentadecanoyl-CDPdiacylglycerol:sn-glycerol-3-phosphate 3-phosphatidyltransferase (EC 2.7.8.5), encoded by Aliivibrio_sp._A21_bc65__testmultiplegenomes.RAST.CDS.422.
- H2O + Dianteisopentadecanoylphosphatidylglycerophosphate -> Phosphate + H+ + Dianteisopentadecanoylphosphatidylglycerol in the cytosol_0. anteisopentadecanoyl-Phosphatidylglycerophosphate phosphohydrolase (EC 3.1.3.27), encoded by Aliivibrio_sp._A21_bc65__testmultiplegenomes.RAST.CDS.1449 or Aliivibrio_sp._A21_bc65__testmultiplegenomes.RAST.CDS.511.
- H+ + Glycerol-3-phosphate + Octadecanoyl-ACP -> ACP + 1-octadecanoyl-sn-glycerol 3-phosphate in the cytosol_0. glycerol-3-phosphate acyltransferase (C18:0) (EC 2.3.1.15), encoded by Aliivibrio_sp._A21_bc65__testmultiplegenomes.RAST.CDS.2374.
- CoA + H+ + Octodecanoyl-ACP <-> strcoa + ACP in the cytosol_0. stearyl-ACP:[acyl-carrier-protein] transferase (EC 2.3.1.3), encoded by Aliivibrio_sp._A21_bc65__testmultiplegenomes.RAST.CDS.249.
- ATP + ACP + hexadecenoate -> PPi + AMP + 2 H+ + Hexadecenoyl-ACP in the cytosol_0. acyl-[acyl-carrier-protein] synthetase  (n-C16:1) (EC 6.2.1.20), encoded by Aliivibrio_sp._A21_bc65__testmultiplegenomes.RAST.CDS.334 or (Aliivibrio_sp._A21_bc65__testmultiplegenomes.RAST.CDS.251 or Aliivibrio_sp._A21_bc65__testmultiplegenomes.RAST.CDS.1305 or Aliivibrio_sp._A21_bc65__testmultiplegenomes.RAST.CDS.1306 or Aliivibrio_sp._A21_bc65__testmultiplegenomes.RAST.CDS.283).
- 2 H+ + Glycerol-3-phosphate + Hexadecenoyl-ACP -> ACP + 1-hexadec-9-enoyl-sn-glycerol 3-phosphate in the cytosol_0. glycerol-3-phosphate acyltransferase (C16:1) (EC 2.3.1.15), encoded by Aliivibrio_sp._A21_bc65__testmultiplegenomes.RAST.CDS.2374.
- ATP + Palmitate + ACP -> PPi + AMP + 2 H+ + Palmitoyl-ACP in the cytosol_0. palmitate acyl carrier protein ligase (EC 6.2.1.20), encoded by Aliivibrio_sp._A21_bc65__testmultiplegenomes.RAST.CDS.334.
- 2 H+ + Glycerol-3-phosphate + Palmitoyl-ACP -> ACP + 1-hexadecanoyl-sn-glycerol 3-phosphate in the cytosol_0. glycerol-3-phosphate acyltransferase (C16:0) (EC 2.3.1.15), encoded by Aliivibrio_sp._A21_bc65__testmultiplegenomes.RAST.CDS.2374 or (Aliivibrio_sp._A21_bc65__testmultiplegenomes.RAST.CDS.283 or Aliivibrio_sp._A21_bc65__testmultiplegenomes.RAST.CDS.1305 or Aliivibrio_sp._A21_bc65__testmultiplegenomes.RAST.CDS.251 or Aliivibrio_sp._A21_bc65__testmultiplegenomes.RAST.CDS.1306).
- ATP + octanoate + ACP -> PPi + AMP + H+ + Octanoyl-ACP in the cytosol_0. acyl-[acyl-carrier-protein] synthetase  (n-C8:0) (EC 6.2.1.20, 6.2.1.47), encoded by Aliivibrio_sp._A21_bc65__testmultiplegenomes.RAST.CDS.334.
- ATP + ddca + ACP -> PPi + AMP + H+ + Dodecanoyl-ACP in the cytosol_0. laurate acyl carrier protein ligase (EC 6.2.1.20), encoded by (Aliivibrio_sp._A21_bc65__testmultiplegenomes.RAST.CDS.1306 or Aliivibrio_sp._A21_bc65__testmultiplegenomes.RAST.CDS.1305 or Aliivibrio_sp._A21_bc65__testmultiplegenomes.RAST.CDS.251 or Aliivibrio_sp._A21_bc65__testmultiplegenomes.RAST.CDS.283) or Aliivibrio_sp._A21_bc65__testmultiplegenomes.RAST.CDS.334.
- Glycerol-3-phosphate + Dodecanoyl-ACP -> ACP + 1-dodecanoyl-sn-glycerol 3-phosphate in the cytosol_0. glycerol-3-phosphate acyltransferase (C12:0) (EC 2.3.1.15), encoded by Aliivibrio_sp._A21_bc65__testmultiplegenomes.RAST.CDS.2374 or (Aliivibrio_sp._A21_bc65__testmultiplegenomes.RAST.CDS.1306 or Aliivibrio_sp._A21_bc65__testmultiplegenomes.RAST.CDS.1305 or Aliivibrio_sp._A21_bc65__testmultiplegenomes.RAST.CDS.251 or Aliivibrio_sp._A21_bc65__testmultiplegenomes.RAST.CDS.283).
- ATP + ACP + tetradecenoate -> PPi + AMP + 2 H+ + Tetradecenoyl-ACP in the cytosol_0. acyl-[acyl-carrier-protein] synthetase  (n-C14:1) (EC 6.2.1.20), encoded by Aliivibrio_sp._A21_bc65__testmultiplegenomes.RAST.CDS.1306 or Aliivibrio_sp._A21_bc65__testmultiplegenomes.RAST.CDS.1305 or Aliivibrio_sp._A21_bc65__testmultiplegenomes.RAST.CDS.251 or Aliivibrio_sp._A21_bc65__testmultiplegenomes.RAST.CDS.283.
- 2 H+ + Glycerol-3-phosphate + Tetradecenoyl-ACP -> ACP + 1-tetradec-7-enoyl-sn-glycerol 3-phosphate in the cytosol_0. glycerol-3-phosphate acyltransferase (C14:1) (EC 2.3.1.15), encoded by Aliivibrio_sp._A21_bc65__testmultiplegenomes.RAST.CDS.2374 or (Aliivibrio_sp._A21_bc65__testmultiplegenomes.RAST.CDS.283 or Aliivibrio_sp._A21_bc65__testmultiplegenomes.RAST.CDS.1306 or Aliivibrio_sp._A21_bc65__testmultiplegenomes.RAST.CDS.1305 or Aliivibrio_sp._A21_bc65__testmultiplegenomes.RAST.CDS.251).
- H2O + 1-tetradec-7-enoyl-sn-glycerol 3-phosphate -> 2 H+ + Glycerol-3-phosphate + tetradecenoate in the cytosol_0. Lysophospholipase L1 (2-acylglycerophosphotidate, n-C14:1) (periplasm) (EC 3.1.1.5), encoded by Aliivibrio_sp._A21_bc65__testmultiplegenomes.RAST.CDS.3798 or (Aliivibrio_sp._A21_bc65__testmultiplegenomes.RAST.CDS.2336 or Aliivibrio_sp._A21_bc65__testmultiplegenomes.RAST.CDS.1077).
- Glycerol-3-phosphate + CDP-1,2-dihexadecanoylglycerol <-> CMP + Phosphatidylglycerophosphate dihexadecanoyl in the cytosol_0. Phosphatidylglycerol synthase (n-C16:0) (EC 2.7.8.5), encoded by Aliivibrio_sp._A21_bc65__testmultiplegenomes.RAST.CDS.422.
- H2O + Phosphatidylglycerophosphate dihexadecanoyl -> Phosphate + H+ + Phosphatidylglycerol dihexadecanoyl in the cytosol_0. phosphatidylglycerol phosphate phosphatase (n-C16:0) (EC 3.1.3.27), encoded by Aliivibrio_sp._A21_bc65__testmultiplegenomes.RAST.CDS.1449 or Aliivibrio_sp._A21_bc65__testmultiplegenomes.RAST.CDS.511.
- applipoprotein + Phosphatidylglycerol dihexadecanoyl <-> H+ + Lipoprotein + 2-Acyl-sn-glycero-3-phosphoglycerol hexadecanoyl in the cytosol_0. apolipoprotein N-acyltransferase (phosphatidylglycerol, periplasm), encoded by Aliivibrio_sp._A21_bc65__testmultiplegenomes.RAST.CDS.1397.
- applipoprotein + phosphatidylethanolamine dihexadecanoyl <-> H+ + Lipoprotein + 2-Acyl-sn-glycero-3-phosphoethanolamine (n-C16:0) in the cytosol_0. apolipoprotein N-acyltransferase (phosphatidylethanolamine, periplasm), encoded by Aliivibrio_sp._A21_bc65__testmultiplegenomes.RAST.CDS.1397.
- ATP + Palmitate + 2-Acyl-sn-glycero-3-phosphoethanolamine (n-C16:0) -> PPi + AMP + H+ + phosphatidylethanolamine dihexadecanoyl in the cytosol_0. 2-acyl-glycerophospho-ethanolamine acyltransferase (n-C16:0) (EC 2.3.1.40), encoded by Aliivibrio_sp._A21_bc65__testmultiplegenomes.RAST.CDS.334.
- ATP + Palmitate + 2-Acyl-sn-glycero-3-phosphoglycerol hexadecanoyl -> PPi + AMP + H+ + Phosphatidylglycerol dihexadecanoyl in the cytosol_0. 2-acyl-glycerophospho-glycerol acyltransferase (n-C16:0) (EC 2.3.1.40), encoded by Aliivibrio_sp._A21_bc65__testmultiplegenomes.RAST.CDS.334.
- H2O + 2-Acyl-sn-glycero-3-phosphoglycerol hexadecanoyl <-> H+ + Palmitate + Glycerophosphoglycerol in the cytosol_0. Lysophospholipase L2 (2-acylglycerophosphoglycerol, n-C16:0) (EC 3.1.1.5), encoded by Aliivibrio_sp._A21_bc65__testmultiplegenomes.RAST.CDS.3798 or (Aliivibrio_sp._A21_bc65__testmultiplegenomes.RAST.CDS.2336 or Aliivibrio_sp._A21_bc65__testmultiplegenomes.RAST.CDS.1077).
- H2O + 2-hexadecanoyl-sn-glycerol 3-phosphate <-> 2 H+ + Glycerol-3-phosphate + Palmitate in the cytosol_0. Lysophospholipase L2 (2-acylglycerophosphotidate, n-C16:0) (EC 3.1.1.5), encoded by Aliivibrio_sp._A21_bc65__testmultiplegenomes.RAST.CDS.3798 or (Aliivibrio_sp._A21_bc65__testmultiplegenomes.RAST.CDS.2336 or Aliivibrio_sp._A21_bc65__testmultiplegenomes.RAST.CDS.1077).
- Glycerol-3-phosphate + CDP-1,2-dioctadec-11-enoylglycerol <-> CMP + Phosphatidylglycerophosphate dioctadec-11-enoyl in the cytosol_0. Phosphatidylglycerol synthase (n-C18:1) (EC 2.7.8.5), encoded by Aliivibrio_sp._A21_bc65__testmultiplegenomes.RAST.CDS.422.
- H2O + Phosphatidylglycerophosphate dioctadec-11-enoyl -> Phosphate + H+ + Phosphatidylglycerol dioctadec-11-enoyl in the cytosol_0. phosphatidylglycerol phosphate phosphatase (n-C18:1) (EC 3.1.3.27), encoded by Aliivibrio_sp._A21_bc65__testmultiplegenomes.RAST.CDS.1449 or Aliivibrio_sp._A21_bc65__testmultiplegenomes.RAST.CDS.511.
- H2O + 2-octadecanoyl-sn-glycerol 3-phosphate <-> 2 H+ + Glycerol-3-phosphate + ocdca in the cytosol_0. Lysophospholipase L2 (2-acylglycerophosphotidate, n-C18:0) (EC 3.1.1.5), encoded by Aliivibrio_sp._A21_bc65__testmultiplegenomes.RAST.CDS.3798 or (Aliivibrio_sp._A21_bc65__testmultiplegenomes.RAST.CDS.2336 or Aliivibrio_sp._A21_bc65__testmultiplegenomes.RAST.CDS.1077).
- Glycerol-3-phosphate + fa3coa -> CoA + 1-isopentadecanoyl-sn-glycerol 3-phosphate in the cytosol_0. isopentadecanoyl-glycerol-3-phosphate O-acyltransferase (EC 2.3.1.15), encoded by Aliivibrio_sp._A21_bc65__testmultiplegenomes.RAST.CDS.2374.
- H2O + 1-octadecanoyl-sn-glycerol 3-phosphate <-> H+ + Glycerol-3-phosphate + ocdca in the cytosol_0. Lysophospholipase L1 (2-acylglycerophosphotidate, n-C18:0) (periplasm) (EC 3.1.1.5), encoded by Aliivibrio_sp._A21_bc65__testmultiplegenomes.RAST.CDS.3798 or (Aliivibrio_sp._A21_bc65__testmultiplegenomes.RAST.CDS.1077 or Aliivibrio_sp._A21_bc65__testmultiplegenomes.RAST.CDS.2336).
- Glycerol-3-phosphate + CDP-1,2-diisohexadecanoylglycerol <-> CMP + Diisohexadecanoylphosphatidylglycerophosphate in the cytosol_0. isohexadecanoyl-CDPdiacylglycerol:sn-glycerol-3-phosphate 3-phosphatidyltransferase (EC 2.7.8.5), encoded by Aliivibrio_sp._A21_bc65__testmultiplegenomes.RAST.CDS.422.
- H2O + Diisohexadecanoylphosphatidylglycerophosphate -> Phosphate + H+ + Diisohexadecanoylphosphatidylglycerol in the cytosol_0. isohexadecanoyl-Phosphatidylglycerophosphate phosphohydrolase (EC 3.1.3.27), encoded by Aliivibrio_sp._A21_bc65__testmultiplegenomes.RAST.CDS.1449 or Aliivibrio_sp._A21_bc65__testmultiplegenomes.RAST.CDS.511.
- H2O + 2-hexadec-9-enoyl-sn-glycerol 3-phosphate <-> 2 H+ + Glycerol-3-phosphate + hexadecenoate in the cytosol_0. Lysophospholipase L2 (2-acylglycerophosphotidate, n-C16:1) (EC 3.1.1.5), encoded by Aliivibrio_sp._A21_bc65__testmultiplegenomes.RAST.CDS.3798 or (Aliivibrio_sp._A21_bc65__testmultiplegenomes.RAST.CDS.2336 or Aliivibrio_sp._A21_bc65__testmultiplegenomes.RAST.CDS.1077).
- Glycerol-3-phosphate + CDP-1,2-dioctadecanoylglycerol <-> CMP + Phosphatidylglycerophosphate dioctadecanoyl in the cytosol_0. Phosphatidylglycerol synthase (n-C18:0) (EC 2.7.8.5), encoded by Aliivibrio_sp._A21_bc65__testmultiplegenomes.RAST.CDS.422.